Tryptophan metabolism - Cyanistes caeruleus (blue tit)
KEGG pathway ccae00380
Organism: Cyanistes caeruleus (blue tit) (Eukaryotes > Animals > Birds > Passeriformes)
Derived from the reference map by orthology, which does not show that the pathway is active here.
Class: Metabolism > Amino acid metabolism

## Tryptophan metabolism, tryptophan => kynurenine => 2-aminomuconate (module M00038, complete in this genome)
1. L-Tryptophan => L-Formylkynurenine. L-Tryptophan + Oxygen <=> L-Formylkynurenine (R00678, EC 1.13.11.11, 1.13.11.52). Catalysed by tryptophan 2,3-dioxygenase: TDO2 (111927851); indoleamine 2,3-dioxygenase: IDO2 (111938853).
2. L-Formylkynurenine => L-Kynurenine. L-Formylkynurenine + H2O <=> Formate + L-Kynurenine (R01959, EC 3.5.1.9). Catalysed by arylformamidase: AFMID (111937483).
3. L-Kynurenine => 3-Hydroxy-L-kynurenine. L-Kynurenine + Oxygen + NADPH + H+ <=> 3-Hydroxy-L-kynurenine + NADP+ + H2O (R01960, EC 1.14.13.9). Catalysed by kynurenine 3-monooxygenase: KMO (111931899).
4. 3-Hydroxy-L-kynurenine => 3-Hydroxyanthranilate. 3-Hydroxy-L-kynurenine + H2O <=> 3-Hydroxyanthranilate + L-Alanine (R02668, EC 3.7.1.3). Catalysed by kynureninase: KYNU (111932334).
5. 3-Hydroxyanthranilate => 2-Amino-3-carboxymuconate semialdehyde. 3-Hydroxyanthranilate + Oxygen <=> 2-Amino-3-carboxymuconate semialdehyde (R02665, EC 1.13.11.6). Catalysed by 3-hydroxyanthranilate 3,4-dioxygenase: HAAO (111926145).
6. 2-Amino-3-carboxymuconate semialdehyde => 2-Aminomuconate semialdehyde. 2-Amino-3-carboxymuconate semialdehyde <=> 2-Aminomuconate semialdehyde + CO2 (R04323, EC 4.1.1.45). Catalysed by aminocarboxymuconate-semialdehyde decarboxylase: ACMSD (111932312).
7. 2-Aminomuconate semialdehyde => 2-Aminomuconate. 2-Aminomuconate semialdehyde + NAD+ + H2O <=> 2-Aminomuconate + H+ + NADH (R03889, EC 1.2.1.32). Catalysed by aminomuconate-semialdehyde dehydrogenase: ALDH8A1 (111927660), 111927658.

## Melatonin biosynthesis, animals, tryptophan => serotonin => melatonin (module M00037, complete in this genome)
1. L-Tryptophan => 5-Hydroxy-L-tryptophan. Tetrahydrobiopterin + L-Tryptophan + Oxygen <=> 5-Hydroxy-L-tryptophan + Dihydrobiopterin + H2O (R01814, EC 1.14.16.4). Catalysed by tryptophan 5-monooxygenase: TPH1 (111930805), TPH2 (111937577).
2. 5-Hydroxy-L-tryptophan => Serotonin. 5-Hydroxy-L-tryptophan <=> Serotonin + CO2 (R02701, EC 4.1.1.28). Catalysed by aromatic-L-amino-acid/L-tryptophan decarboxylase: DDC (111925383).
3. Serotonin => N-Acetylserotonin. Acetyl-CoA + Serotonin <=> CoA + N-Acetylserotonin (R02911, EC 2.3.1.87). Catalysed by arylalkylamine N-acetyltransferase: AANAT (111937273).
4. N-Acetylserotonin => Melatonin. S-Adenosyl-L-methionine + N-Acetylserotonin <=> S-Adenosyl-L-homocysteine + Melatonin (R03130, EC 2.1.1.4). Catalysed by acetylserotonin O-methyltransferase: ASMT (111945698).

## Further reactions
- L-Tryptophan => Tryptamine. L-Tryptophan <=> Tryptamine + CO2 (R00685, EC 4.1.1.105, 4.1.1.28). Catalysed by aromatic-L-amino-acid/L-tryptophan decarboxylase: DDC.
- 3-Hydroxyanthranilate => Cinnavalininate. 2 3-Hydroxyanthranilate + 4 Oxygen <=> Cinnavalininate + 2 Superoxide + 2 Hydrogen peroxide + 2 H+ (R02670, EC 1.11.1.6). Catalysed by catalase: CAT (111930411).
- Indole-3-acetaldehyde => Indole-3-acetate. Indole-3-acetaldehyde + NAD+ + H2O <=> Indole-3-acetate + NADH + H+ (R02678, EC 1.2.1.3). Catalysed by aldehyde dehydrogenase (NAD+): ALDH2 (111936423), 111937815, 111937817; aldehyde dehydrogenase family 9 member A1: ALDH9A1 (111932630); aldehyde dehydrogenase family 7 member A1: ALDH7A1 (111941214).
- L-Tryptophan => Indolepyruvate. L-Tryptophan + H2O + Oxygen <=> Indolepyruvate + Ammonia + Hydrogen peroxide (R00677, EC 1.4.3.2). Catalysed by L-amino-acid oxidase: IL4I1 (111936793).
- L-Formylkynurenine => Formylanthranilate. L-Formylkynurenine + H2O <=> Formylanthranilate + L-Alanine (R03936, EC 3.7.1.3). Catalysed by kynureninase: KYNU.
- Formylanthranilate => Anthranilate. Formylanthranilate + H2O <=> Formate + Anthranilate (R00988, EC 3.5.1.9). Catalysed by arylformamidase: AFMID.
- L-Kynurenine => Anthranilate. L-Kynurenine + H2O <=> Anthranilate + L-Alanine (R00987, EC 3.7.1.3). Catalysed by kynureninase: KYNU.
- L-Kynurenine => 4-(2-Aminophenyl)-2,4-dioxobutanoate. L-Kynurenine + 2-Oxoglutarate <=> 4-(2-Aminophenyl)-2,4-dioxobutanoate + L-Glutamate (R01956, EC 2.6.1.7). Catalysed by kynurenine---oxoglutarate transaminase / cysteine-S-conjugate beta-lyase / glutamine---phenylpyruvate transaminase: KYAT3 (111932822), KYAT1 (111936982); kynurenine/2-aminoadipate aminotransferase: AADAT (111927908).
- 3-Hydroxy-L-kynurenine => 4-(2-Amino-3-hydroxyphenyl)-2,4-dioxobutanoate. 3-Hydroxy-L-kynurenine + 2-Oxoglutarate <=> 4-(2-Amino-3-hydroxyphenyl)-2,4-dioxobutanoate + L-Glutamate (R04171, EC 2.6.1.7). Catalysed by kynurenine---oxoglutarate transaminase / cysteine-S-conjugate beta-lyase / glutamine---phenylpyruvate transaminase: KYAT3, KYAT1; kynurenine/2-aminoadipate aminotransferase: AADAT.
- 3-Hydroxykynurenamine => 4,8-Dihydroxyquinoline. 3-Hydroxykynurenamine + Oxygen <=> 4,8-Dihydroxyquinoline + Ammonia + Hydrogen peroxide (R04907, EC 1.4.3.4). Catalysed by monoamine oxidase: 111926687, MAOB (111927140).
- 2-Oxoadipate => Glutaryl-CoA. 2-Oxoadipate + CoA + NAD+ <=> Glutaryl-CoA + CO2 + NADH + H+ (R01933, EC 1.2.1.-). Catalysed by dihydrolipoyl dehydrogenase: DLD (111923058); 2-oxoglutarate dehydrogenase E2 component (dihydrolipoamide succinyltransferase): DLST (111929973); 2-oxoadipate dehydrogenase E1 component: DHTKD1 (111923121).
- Crotonoyl-CoA => (S)-3-Hydroxybutanoyl-CoA. (S)-3-Hydroxybutanoyl-CoA <=> Crotonoyl-CoA + H2O (R03026, EC 4.2.1.17). Catalysed by enoyl-CoA hydratase: ECHS1 (111942727); enoyl-CoA hydratase / 3-hydroxyacyl-CoA dehydrogenase / 3,2-trans-enoyl-CoA isomerase: EHHADH (111945334); enoyl-CoA hydratase / long-chain 3-hydroxyacyl-CoA dehydrogenase: HADHA (111927468).
- (S)-3-Hydroxybutanoyl-CoA => Acetoacetyl-CoA. (S)-3-Hydroxybutanoyl-CoA + NAD+ <=> Acetoacetyl-CoA + NADH + H+ (R01975, EC 1.1.1.35). Catalysed by 3-hydroxyacyl-CoA dehydrogenase: HADH (111928333); enoyl-CoA hydratase / 3-hydroxyacyl-CoA dehydrogenase / 3,2-trans-enoyl-CoA isomerase: EHHADH.
- Acetoacetyl-CoA => Acetyl-CoA. 2 Acetyl-CoA <=> CoA + Acetoacetyl-CoA (R00238, EC 2.3.1.9). Catalysed by acetyl-CoA C-acetyltransferase: ACAT2 (111927670), ACAT1 (111924103).
- 5-Hydroxy-L-tryptophan => 5-Hydroxy-N-formylkynurenine. 5-Hydroxy-L-tryptophan + Oxygen <=> 5-Hydroxy-N-formylkynurenine (R02702, EC 1.13.11.52). Catalysed by indoleamine 2,3-dioxygenase: IDO2.
- 5-Hydroxy-N-formylkynurenine => 5-Hydroxykynurenine. 5-Hydroxy-N-formylkynurenine + H2O <=> 5-Hydroxykynurenine + Formate (R04911, EC 3.5.1.9). Catalysed by arylformamidase: AFMID.
- 5-Hydroxykynurenine => 5-Hydroxykynurenamine. 5-Hydroxykynurenamine + CO2 <=> 5-Hydroxykynurenine (R04909, EC 4.1.1.28). Catalysed by aromatic-L-amino-acid/L-tryptophan decarboxylase: DDC.
- 5-Hydroxykynurenamine => 4,6-Dihydroxyquinoline. 5-Hydroxykynurenamine + H2O + Oxygen <=> 4,6-Dihydroxyquinoline + Ammonia + Hydrogen peroxide + H2O (R04908, EC 1.4.3.4). Catalysed by monoamine oxidase: 111926687, MAOB.
- Serotonin => 5-Hydroxyindoleacetaldehyde. Serotonin + H2O + Oxygen <=> 5-Hydroxyindoleacetaldehyde + Ammonia + Hydrogen peroxide (R02908, EC 1.4.3.4). Catalysed by monoamine oxidase: 111926687, MAOB.
- 5-Hydroxyindoleacetaldehyde => 5-Hydroxyindoleacetate. 5-Hydroxyindoleacetaldehyde + NAD+ + H2O <=> 5-Hydroxyindoleacetate + H+ + NADH (R04903, EC 1.2.1.3). Catalysed by aldehyde dehydrogenase (NAD+): ALDH2, 111937815, 111937817; aldehyde dehydrogenase family 9 member A1: ALDH9A1; aldehyde dehydrogenase family 7 member A1: ALDH7A1.
- 5-Hydroxyindoleacetate => 5-Methoxyindoleacetate. S-Adenosyl-L-methionine + 5-Hydroxyindoleacetate <=> S-Adenosyl-L-homocysteine + 5-Methoxyindoleacetate (R04905, EC 2.1.1.4). Catalysed by acetylserotonin O-methyltransferase: ASMT.
- 5-Hydroxyindoleacetaldehyde => 5-Hydroxyindoleacetate. 5-Hydroxyindoleacetaldehyde + Oxygen + H2O <=> 5-Hydroxyindoleacetate + Hydrogen peroxide (R04904, EC 1.2.3.1). Catalysed by aldehyde oxidase: AOX1 (111931979).
- Serotonin => Formyl-5-hydroxykynurenamine. Serotonin + Oxygen <=> Formyl-5-hydroxykynurenamine (R02909, EC 1.13.11.52). Catalysed by indoleamine 2,3-dioxygenase: IDO2.
- Melatonin => Formyl-N-acetyl-5-methoxykynurenamine. Melatonin + Oxygen <=> Formyl-N-acetyl-5-methoxykynurenamine (R03628, EC 1.13.11.52). Catalysed by indoleamine 2,3-dioxygenase: IDO2.
- Tryptamine => Indole-3-acetaldehyde. Tryptamine + H2O + Oxygen <=> Indole-3-acetaldehyde + Ammonia + Hydrogen peroxide (R02173, EC 1.4.3.4). Catalysed by monoamine oxidase: 111926687, MAOB.

## Modules complete in this genome
- Melatonin biosynthesis, animals, tryptophan => serotonin => melatonin (M00037)
- Tryptophan metabolism, tryptophan => kynurenine => 2-aminomuconate (M00038)
